Protein modification > phosphorylation > CMGC protein kinase superfamily > CDK protein kinase families > protein kinase (CDKF/CDK20)
Chenopodium quinoa, MapMan bin assignment (PLAZA 5.0)

Identifier: 18.4.3.1.6
Parent bin: Protein modification > phosphorylation > CMGC protein kinase superfamily > CDK protein kinase families

Genes assigned to this bin (2):
- AUR62021462
- AUR62010957
